# Two-component system - Pasteurella multocida ATCC 43137
KEGG pathway pmul02020
Organism: Pasteurella multocida ATCC 43137 (Prokaryotes > Bacteria > other Gammaproteobacteria > Pasteurella)
Genes are placed on KEGG's reference pathway by orthology. The organism may not use every step.
Class: Environmental Information Processing > Signal transduction

Two-component signal transduction systems enable bacteria to sense, respond, and adapt to changes in their environment or in their intracellular state. Each two-component system consists of a sensor protein-histidine kinase (HK) and a response regulator (RR). In the prototypical two-component pathway, the sensor HK phosphorylates its own conserved His residue in response to a signal(s) in the environment. Subsequently, the phosphoryl group of HK is transferred onto a specific Asp residue on the RR. The activated RR can then effect changes in cellular physiology, often by regulating gene expression. Two-component pathways thus often enable cells to sense and respond to stimuli by inducing changes in transcription.

Interactions and regulation (reference wiring, genes placed by orthology)
- Orthophosphate is linked to phoR (relation type not given).
- phoR activates phoB by phosphorylation.
- Nitrate/Nitrite is linked to DR93_440 [narQ] (relation type not given).
- DR93_440 [narQ] activates DR93_126 [narP] by phosphorylation.
- D-Glucose 6-phosphate is linked to uhpC (relation type not given).
- uhpC activates DR93_589 [uhpB].
- DR93_589 [uhpB] activates uhpA by phosphorylation.
- uhpA induces expression of uhpT.
- DR93_46 [cpxA] activates DR93_47 [cpxR] by phosphorylation.
- L-Noradrenaline/L-Adrenaline activates qseC.
- qseC activates DR93_1850 [qseB] by phosphorylation.
- Ubiquinone/Menaquinone/2-Demethylmenaquinone inhibits arcB.
- arcB activates DR93_1845 [arcA] by phosphorylation.
- glnD activates glnB.
- pgtC activates DR93_301 [pgtB].
- DR93_301 [pgtB] activates pgtA by phosphorylation.
- L-Noradrenaline/L-Adrenaline is linked to qseC (relation type not given).
- Tetrathionate is linked to DR93_1555 [ttrS] (relation type not given).
- DR93_1555 [ttrS] activates DR93_1556 [ttrR] by phosphorylation.
- DR93_1556 [ttrR] induces expression of DR93_1552 [ttrA], DR93_1554 [ttrB] and DR93_1553 [ttrC].

Genes
- phoR (DR93_1203): phosphate regulon sensor kinase PhoR [K07636; EC 2.7.13.3]
- phoB (DR93_1204): phosphate regulon transcriptional regulatory protein PhoB [K07657]
- pstS (DR93_1208): phosphate ABC transporter, phosphate-binding protein PstS [K02040]
- DR93_46: HAMP domain protein [K07640; EC 2.7.13.3]
- DR93_47: response regulator [K07662]
- qseC (DR93_1849): sensor protein qseC [K07645; EC 2.7.13.3]
- DR93_1850: hypothetical protein [K07666]
- torC (DR93_144): trimethylamine-N-oxide reductase c-type cytochrome TorC [K03532]
- torA (DR93_143): trimethylamine-N-oxide reductase TorA [K07811; EC 1.7.2.3]
- DR93_142: nitrate reductase delta subunit [K03533]
- arcB (DR93_1087): aerobic respiration control sensor protein ArcB [K07648; EC 2.7.13.3]
- DR93_1845: hypothetical protein [K07773]
- DR93_681: tripartite tricarboxylate transporter TctA family protein [K07793]
- DR93_682: tripartite tricarboxylate transporter TctB family protein [K07794]
- DR93_683: tripartite tricarboxylate transporter receptor family protein [K07795]
- dnaA (DR93_807): chromosomal replication initiator protein DnaA [K02313]
- DR93_289: transporter, anaerobic C4-dicarboxylate uptake family protein [K07792]
- DR93_16: transporter, anaerobic C4-dicarboxylate uptake family protein [K07792]
- DR93_440: HAMP domain protein [K07674; EC 2.7.13.3]
- DR93_126: bacterial regulatory s, luxR family protein [K07685]
- frdA (DR93_1865): fumarate reductase, flavoprotein subunit [K00244; EC 1.3.5.1]
- frdB (DR93_1866): fumarate reductase iron-sulfur subunit [K00245; EC 1.3.5.1]
- frdC (DR93_1867): fumarate reductase subunit C [K00246]
- frdD (DR93_1868): fumarate reductase subunit D [K00247]
- uhpC (DR93_588): regulatory protein uhpC [K07783]
- DR93_589: histidine kinase family protein [K07675; EC 2.7.13.3]
- uhpA (DR93_590): transcriptional regulatory protein uhpA [K07686]
- uhpT (DR93_591): hexose phosphate transport protein [K07784]
- csrA (DR93_532): carbon storage regulator [K03563]
- DR93_1694: flp/Fap pilin component family protein [K02651]
- DR93_1693: SAF domain protein [K02279]
- DR93_1692: bacterial type II and III secretion system family protein [K02280]
- DR93_1690: putative tadZ [K02282]
- DR93_1689: type II/IV secretion system family protein [K02283; EC 7.4.2.8]
- DR93_1688: type II secretion system (T2SS), F family protein [K12510]
- DR93_1687: type II secretion system (T2SS), F family protein [K12511]
- glnD (DR93_1232): protein-P-II uridylyltransferase [K00990; EC 2.7.7.59]
- glnB (DR93_2095): nitrogen regulatory protein P-II [K04751]
- glnA (DR93_792): glutamine synthetase, type I [K01915; EC 6.3.1.2]
- pgtC (DR93_300): phosphoglycerate transport regulatory protein pgtC [K08478]
- DR93_301: his Kinase A domain protein [K08475; EC 2.7.13.3]
- pgtA (DR93_302): transport activator [K08476]
- DR93_1785: TRAP transporter solute receptor, DctP family protein [K11688]
- DR93_1786: tripartite ATP-independent periplasmic transporter, DctQ component family protein [K11689]
- DR93_1787: TRAP transporter, DctM subunit [K11690]
- DR93_1555: his Kinase A domain protein [K13040; EC 2.7.13.3]
- DR93_1556: bacterial regulatory s, luxR family protein [K13041]
- DR93_1552: molybdopterin oxidoreductase family protein [K08357]
- DR93_1554: 4Fe-4S dicluster domain protein [K08358]
- DR93_1553: polysulfide reductase, NrfD family protein [K08359]
- DR93_811: bacterial regulatory s, crp family protein [K10914]
- cydA (DR93_1001): cytochrome d ubiquinol oxidase subunit 1 [K00425; EC 7.1.1.7]
- cydB (DR93_1002): cytochrome d ubiquinol oxidase, subunit II [K00426; EC 7.1.1.7]
- DR93_953: polysaccharide biosynthesis/export family protein [K01991]
- DR93_1614: polysaccharide biosynthesis/export family protein [K01991]
- DR93_952: putative acid phosphatase Wzb [K25307; EC 3.1.3.48]
- DR93_418: low molecular weight phosphotyrosine phosphatase family protein [K25307; EC 3.1.3.48]
- etk (DR93_951): tyrosine-protein kinase etk [K16692; EC 2.7.10.3]
